Pyrimidine metabolism in unclassified Lachnospiraceae (metagenomic species pangenome msp_1077)
Subsystem of Gut microbiome atlas model msp_1077, a genome-scale metabolic model of unclassified Lachnospiraceae (metagenomic species pangenome msp_1077). It holds 41 reactions.
The model file names no subsystems; reactions are grouped by the subsystem or pathway that their identifiers have in BiGG, VMH, KEGG or MetaCyc, so a group may be only a fragment of its pathway.

- H2O + UDP-glucose → Glucose-1-phosphate + UMP in the cytosol. UDPglucose pyrophosphohydrolase (EC 3.6.1.8, 3.6.1.9, 3.6.1.45), no gene assigned.
- ATP + UMP ⇌ ADP + UDP in the cytosol. ATP:nucleoside-phosphate phosphotransferase (EC 2.7.4.4, 2.7.4.14, 2.7.4.22, 2.7.4.-), no gene assigned.
- H2O + UMP → Phosphate + H+ + Uridine in the cytosol. Uridine 5'-monophosphate phosphohydrolase (EC 3.1.3.5, 3.1.3.5), no gene assigned.
- ATP + Uridine → ADP + UMP in the cytosol. ATP:uridine 5'-phosphotransferase (EC 2.7.1.48), no gene assigned.
- UTP + Uridine → UDP + UMP in the cytosol. UTP:uridine 5'-phosphotransferase (EC 2.7.1.48), no gene assigned.
- GTP + Uridine → GDP + UMP in the cytosol. GTP:uridine 5'-phosphotransferase (EC 2.7.1.48), no gene assigned.
- ITP + Uridine → IDP + UMP in the cytosol. ITP:uridine 5'-phosphotransferase (EC 2.7.1.48), no gene assigned.
- Phosphate + H+ + Uridine ⇌ Uracil + Ribose 1-phosphate in the cytosol. Uridine:orthophosphate ribosyltransferase (EC 2.4.2.2, 2.4.2.3), no gene assigned.
- Phosphate + H+ + Deoxyuridine ⇌ Uracil + deoxyribose-1-phosphate in the cytosol. deoxyuridine:orthophosphate 2-deoxy-D-ribosyltransferase (EC 2.4.2.1, 2.4.2.4, 2.4.2.23, 2.4.2.2), no gene assigned.
- Phosphate + H+ + Thymidine ⇌ Thymine + deoxyribose-1-phosphate in the cytosol. Thymidine:orthophosphate deoxyribosyltransferase (EC 2.4.2.4), no gene assigned.
- Phosphate + H+ + Cytidine ⇌ Cytosine + Ribose 1-phosphate in the cytosol. Cytidine:orthophosphate alpha-D-ribosyltransferase (EC 2.4.2.2), no gene assigned.
- dGTP + Uridine → UMP + dGDP in the cytosol. dGTP:uridine 5'-phosphotransferase (EC 2.7.1.48), no gene assigned.
- Uridine + dUTP → UMP + dUDP in the cytosol. dUTP:uridine 5'-phosphotransferase (EC 2.7.1.48), no gene assigned.
- H2O + CMP → Phosphate + H+ + Cytidine in the cytosol. Cytidine-5'-monophosphate phosphohydrolase (EC 3.1.3.5, 3.1.3.5), no gene assigned.
- ATP + Cytidine → ADP + CMP in the cytosol. ATP:cytidine 5'-phosphotransferase (EC 2.7.1.48), no gene assigned.
- UTP + Cytidine → UDP + CMP in the cytosol. UTP:cytidine 5'-phosphotransferase (EC 2.7.1.48), no gene assigned.
- GTP + Cytidine → GDP + CMP in the cytosol. GTP:cytidine 5'-phosphotransferase (EC 2.7.1.48), no gene assigned.
- ITP + Cytidine → CMP + IDP in the cytosol. ITP:cytidine 5'-phosphotransferase (EC 2.7.1.48), no gene assigned.
- H2O + H+ + Cytidine → NH3 + Uridine in the cytosol. Cytidine aminohydrolase (EC 3.5.4.5), no gene assigned.
- dGTP + Cytidine → CMP + dGDP in the cytosol. dGTP:cytidine 5'-phosphotransferase (EC 2.7.1.48), no gene assigned.
- dUTP + Cytidine → CMP + dUDP in the cytosol. dUTP:cytidine 5'-phosphotransferase (EC 2.7.1.48), no gene assigned.
- ATP + CMP ⇌ ADP + CDP in the cytosol. ATP:CMP phosphotransferase (EC 2.7.4.14), no gene assigned.
- H2O + 2 ATP + L-Glutamine + H2CO3 → 2 ADP + Phosphate + L-Glutamate + H+ + Carbamoylphosphate in the cytosol. Carbon-dioxide:L-glutamine amido-ligase (ADP-forming, (EC 6.3.5.5), no gene assigned.
- L-Aspartate + Carbamoylphosphate → Phosphate + 2 H+ + N-Carbamoyl-L-aspartate in the cytosol. Carbamoyl-phosphate:L-aspartate carbamoyltransferase (EC 2.1.3.2), no gene assigned.
- H2O + S-Dihydroorotate ⇌ H+ + N-Carbamoyl-L-aspartate in the cytosol. (S)-Dihydroorotate amidohydrolase (EC 3.5.2.3), no gene assigned.
- NADH + H+ + Orotate → NAD + S-Dihydroorotate in the cytosol. (S)-Dihydroorotate:(acceptor) oxidoreductase (EC 1.3.1.14, 1.3.99.11, 1.3.3.2), no gene assigned.
- ATP + dTMP ⇌ ADP + dTDP in the cytosol. ATP:dTMP phosphotransferase (EC 2.7.4.12, 2.7.4.9), no gene assigned.
- H2O + H+ + Deoxycytidine → NH3 + Deoxyuridine in the cytosol. Deoxycytidine aminohydrolase (EC 3.5.4.14, 3.5.4.5), no gene assigned.
- ATP + Deoxyuridine → ADP + dUMP in the cytosol. ATP:deoxyuridine 5'-phosphotransferase (EC 2.7.1.21), no gene assigned.
- H2O + dUMP → Phosphate + H+ + Deoxyuridine in the cytosol. 5'-nucleotidase (dUMP) (EC 3.1.3.5, 3.1.3.5), no gene assigned.
- H2O + 2',3'-Cyclic UMP → 3'-UMP in the cytosol. 2',3'-Cyclic UMP 3'-nucleotidohydrolase (EC 3.1.4.16), no gene assigned.
- H2O + 3'-UMP → Phosphate + H+ + Uridine in the cytosol. Uridine 3'-monophosphate phosphohydrolase (EC 3.1.3.6), no gene assigned.
- H2O + 2',3'-Cyclic CMP → 3'-CMP in the cytosol. 2',3'-Cyclic CMP 3'-nucleotidohydrolase (EC 3.1.4.16), no gene assigned.
- H2O + 3'-CMP → Phosphate + H+ + Cytidine in the cytosol. Cytidine 3'-phosphate phosphohydrolase (EC 3.1.3.6), no gene assigned.
- H2O + CTP → PPi + CMP in the cytosol. CTP pyrophosphohydrolase (EC 3.6.1.8), no gene assigned.
- H2O + CTP + H+ → NH3 + UTP in the cytosol. CTP aminohydrolase (EC 3.5.4.13), no gene assigned.
- ATP + NH3 + UTP ⇌ ADP + Phosphate + CTP + 2 H+ in the cytosol. UTP:ammonia ligase(ADP-forming) (EC 6.3.4.2), no gene assigned.
- H2O + ATP + L-Glutamine + UTP → ADP + Phosphate + L-Glutamate + CTP + 2 H+ in the cytosol. UTP:ammonia ligase(ADP-forming) (EC 6.3.4.2), no gene assigned.
- H2O + UTP → PPi + UMP in the cytosol. Uridine triphosphate pyrophosphohydrolase (EC 3.6.1.8, 3.6.1.19), no gene assigned.
- UTP + trdrd → H2O + dUTP + trdox in the cytosol. Ribonucleotide reductase: UTP (EC 1.17.4.2), no gene assigned.
- H2O + dUTP → PPi + dUMP in the cytosol. dUTP nucleotidohydrolase (EC 3.6.1.19, 3.6.1.23), no gene assigned.